One subsystem of Gemmobacter-aquarius (paromita98/RECONSTRUCTION-OF-GENOME-SCALE-METABOLIC-MODEL), a genome-scale metabolic model of Paragemmobacter aquarius: 7 reactions and 3 genes.

- 2-Oxoglutarate + L-Aspartate ⇌ L-Glutamate + Oxaloacetate in the cytosol. L-Aspartate:2-oxoglutarate aminotransferase (EC 2.6.1.1), encoded by NZ_CP028918_1_2445599_2446780 or NZ_CP028918_1_351560_352732.
- 2-Oxoglutarate + L-Phenylalanine ⇌ L-Glutamate + Phenylpyruvate in the cytosol. L-Phenylalanine:2-oxoglutarate aminotransferase (EC 2.6.1.1, 2.6.1.57, 2.6.1.27), encoded by NZ_CP028918_1_2445599_2446780 or NZ_CP028918_1_351560_352732.
- 2-Oxoglutarate + L-Tyrosine ⇌ L-Glutamate + p-hydroxyphenylpyruvate in the cytosol. L-Tyrosine:2-oxoglutarate aminotransferase (EC 2.6.1.1), encoded by NZ_CP028918_1_2445599_2446780 or NZ_CP028918_1_351560_352732.
- 2-Oxoglutarate + L-Cysteine ⇌ L-Glutamate + Mercaptopyruvate in the cytosol. L-Cysteine:2-oxoglutarate aminotransferase (EC 2.6.1.1), encoded by NZ_CP028918_1_2445599_2446780 or NZ_CP028918_1_351560_352732.
- 2-Oxoglutarate + L-Cysteate ⇌ L-Glutamate + 3-Sulfopyruvate in the cytosol. L-Cysteate:2-oxoglutarate aminotransferase (EC 2.6.1.1), encoded by NZ_CP028918_1_2445599_2446780 or NZ_CP028918_1_351560_352732.
- 2-Oxoglutarate + 3-Sulfinoalanine ⇌ L-Glutamate + 3-Sulfinopyruvate in the cytosol. 3-Sulfino-L-alanine:2-oxoglutarate aminotransferase (EC 2.6.1.1), encoded by NZ_CP028918_1_2445599_2446780 or NZ_CP028918_1_351560_352732.
- 2-Oxoglutarate + (2S,4R)-2-amino-4-hydroxypentanedioate ⇌ L-Glutamate + (2R)-2-hydroxy-4-oxopentanedioate in the cytosol. L-erythro-4-Hydroxyglutamate:2-oxoglutarate aminotransferase (EC 2.6.1.1), encoded by NZ_CP028918_1_2445599_2446780 or NZ_CP028918_1_2468764_2468006 or NZ_CP028918_1_351560_352732.

Subsystem: L-aspartate biosynthesis